Protein homeostasis > ubiquitin-proteasome system > ubiquitin-fold protein conjugation > CULLIN-based E3 ubiquitin ligase activities > CUL4-based E3 ubiquitin ligase complexes > DCAF substrate adaptor component activities > substrate adaptor *(HTD1/DWD1)
Solanum tuberosum, MapMan bin assignment (Mercator4 v7, UniTato)

Identifier: 19.2.2.12.5.3.15
Parent bin: Protein homeostasis > ubiquitin-proteasome system > ubiquitin-fold protein conjugation > CULLIN-based E3 ubiquitin ligase activities > CUL4-based E3 ubiquitin ligase complexes > DCAF substrate adaptor component activities

Genes assigned to this bin (2):
- Soltu.DM.07G011460
- Soltu.DM.11G008320
